Organism: Aureicoccus marinus. Proteins placed by automatic annotation (unreviewed entries).

Sub-pathway: menaquinol from 1,4-dihydroxy-2-naphthoate
Step 2 of 2: demethylmenaquinone methyltransferase (EC 2.1.1.163). Genes: menG (BST99_07830, A0A2S7T7U5)
  a 2-demethylmenaquinol + S-adenosyl-L-methionine = a menaquinol + S-adenosyl-L-homocysteine + H(+) [RHEA:42640]

Not placed at a step:
Member: 2-succinyl-5-enolpyruvyl-6-hydroxy-3-cyclohexene-1-carboxylic-acid synthase (EC 2.2.1.9). Genes: menD (BST99_04690, A0A2S7T699)
  isochorismate + 2-oxoglutarate + H(+) = 5-enolpyruvoyl-6-hydroxy-2-succinyl-cyclohex-3-ene-1-carboxylate + CO2 [RHEA:25593]
Member: 1,4-dihydroxy-2-naphthoyl-CoA synthase (EC 4.1.3.36). Genes: menB (BST99_04095, A0A2S7T514)
  2-succinylbenzoyl-CoA + H(+) = 1,4-dihydroxy-2-naphthoyl-CoA + H2O [RHEA:26562]

Pathway: menaquinone biosynthesis (quinol/quinone metabolism) in Aureicoccus marinus.
